A KEGG organism pathway
Organism: Sphingomonas xanthus (Prokaryotes > Bacteria > Alphaproteobacteria > Sphingomonas)
Genes are placed on KEGG's reference pathway by orthology. The organism may not use every step.

Genes:
* FMM02_06535: 16S ribosomal RNA [K01977]
* FMM02_06550: 23S ribosomal RNA [K01980]
* rrf (FMM02_06555): 5S ribosomal RNA [K01985]
* FMM02_09105: 30S ribosomal protein S1 [K02945]
* rpsB (FMM02_00810): 30S ribosomal protein S2 [K02967]
* rpsC (FMM02_03400): 30S ribosomal protein S3 [K02982]
* rpsD (FMM02_09650): 30S ribosomal protein S4 [K02986]
* FMM02_03345: 30S ribosomal protein S5 [K02988]
* FMM02_02560: 30S ribosomal protein S6 [K02990]
* rpsG (FMM02_03450): 30S ribosomal protein S7 [K02992]
* rpsH (FMM02_03360): 30S ribosomal protein S8 [K02994]
* rpsI (FMM02_10560): 30S ribosomal protein S9 [K02996]
* rpsJ (FMM02_03435): 30S ribosomal protein S10 [K02946]
* rpsK (FMM02_03925): 30S ribosomal protein S11 [K02948]
* rpsL (FMM02_03455): 30S ribosomal protein S12 [K02950]
* rpsM (FMM02_03930): 30S ribosomal protein S13 [K02952]
* rpsN (FMM02_03365): 30S ribosomal protein S14 [K02954]
* rpsO (FMM02_08320): 30S ribosomal protein S15 [K02956]
* rpsP (FMM02_01530): 30S ribosomal protein S16 [K02959]
* rpsQ (FMM02_03385): 30S ribosomal protein S17 [K02961]
* rpsR (FMM02_02565): 30S ribosomal protein S18 [K02963]
* rpsS (FMM02_03410): 30S ribosomal protein S19 [K02965]
* FMM02_01790: 30S ribosomal protein S20 [K02968]
* rpsU (FMM02_06780): 30S ribosomal protein S21 [K02970]
* FMM02_02835: 50S ribosomal protein L1 [K02863]
* rplB (FMM02_03415): 50S ribosomal protein L2 [K02886]
* FMM02_03430: 50S ribosomal protein L3 [K02906]
* rplD (FMM02_03425): 50S ribosomal protein L4 [K02926]
* rplE (FMM02_03370): 50S ribosomal protein L5 [K02931]
* FMM02_03355: 50S ribosomal protein L6 [K02933]
* FMM02_02570: 50S ribosomal protein L9 [K02939]
* FMM02_02865: 50S ribosomal protein L10 [K02864]
* rplK (FMM02_02830): 50S ribosomal protein L11 [K02867]
* FMM02_02870: 50S ribosomal protein L7/L12 [K02935]
* rplM (FMM02_10565): 50S ribosomal protein L13 [K02871]
* rplN (FMM02_03380): 50S ribosomal protein L14 [K02874]
* FMM02_03335: 50S ribosomal protein L15 [K02876]
* rplP (FMM02_03395): 50S ribosomal protein L16 [K02878]
* FMM02_03915: 50S ribosomal protein L17 [K02879]
* FMM02_03350: 50S ribosomal protein L18 [K02881]
* FMM02_01505: 50S ribosomal protein L19 [K02884]
* rplT (FMM02_06145): 50S ribosomal protein L20 [K02887]
* rplU (FMM02_07750): 50S ribosomal protein L21 [K02888]
* FMM02_03405: 50S ribosomal protein L22 [K02890]
* FMM02_03420: 50S ribosomal protein L23 [K02892]
* FMM02_03375: 50S ribosomal protein L24 [K02895]
* FMM02_09465: 50S ribosomal protein L25/general stress protein Ctc [K02897]
* FMM02_07745: 50S ribosomal protein L27 [K02899]
* FMM02_07045: 50S ribosomal protein L28 [K02902]
* FMM02_03390: 50S ribosomal protein L29 [K02904]
* rpmD (FMM02_03340): 50S ribosomal protein L30 [K02907]
* FMM02_00740: 50S ribosomal protein L31 [K02909]
* FMM02_04745: 50S ribosomal protein L32 [K02911]
* rpmG (FMM02_06380): 50S ribosomal protein L33 [K02913]
* FMM02_01705: 50S ribosomal protein L34 [K02914]
* rpmI (FMM02_06150): 50S ribosomal protein L35 [K02916]
* FMM02_06695: 50S ribosomal protein L36 [K02919]

The pathway described above: Ribosome - Sphingomonas xanthus
KEGG pathway sxa03010
Class: Genetic Information Processing > Translation
